Pathway: Galactose metabolism - Helicobacter mustelae
KEGG pathway hms00052
Organism: Helicobacter mustelae (Prokaryotes > Bacteria > Campylobacterota > Helicobacter)
The steps and any description are KEGG's general ones. This genome's genes are matched to them by orthology.
Class: Metabolism > Carbohydrate metabolism

Reactions:
- UDP-alpha-D-galactose <=> UDP-glucose. UDP-glucose <=> UDP-alpha-D-galactose (R00291, EC 5.1.3.2). Catalysed by UDP-glucose 4-epimerase: galE (HMU00090).
- alpha-D-Glucose <=> alpha-D-Glucose 6-phosphate. ATP + alpha-D-Glucose <=> ADP + alpha-D-Glucose 6-phosphate (R01786, EC 2.7.1.2). Catalysed by glucokinase: glk (HMU04980).
- D-Glucose 1-phosphate <=> UDP-glucose. UTP + D-Glucose 1-phosphate <=> Diphosphate + UDP-glucose (R00289, EC 2.7.7.9). Catalysed by UTP--glucose-1-phosphate uridylyltransferase: galU (HMU03640).
- D-Glucose 1-phosphate <=> alpha-D-Glucose 6-phosphate (R00959, EC 5.4.2.2). Catalysed by phosphomannomutase / phosphoglucomutase: HMU13960.
